# Non-homologous end-joining - Terriglobus roseus
KEGG pathway trs03450
Organism: Terriglobus roseus (Prokaryotes > Bacteria > Acidobacteriota > Terriglobus)
Derived from the reference map by orthology, which does not show that the pathway is active here.
Class: Genetic Information Processing > Replication and repair

## Genes
  Terro_2096: Ku protein [K10979]
  Terro_2461: Ku protein [K10979]
  Terro_2462: ATP-dependent DNA ligase LigD polymerase module, ATP-dependent DNA ligase LigD phosphoesterase module [K01971; EC 6.5.1.1]
